Organism: Corchorus capsularis

Inferred computationally, by protein orthology, from the curated rice pathway; names of forms and residue numbers follow that pathway's proteins.

Steps, following the curated links (steps without a link are placed after those that make their inputs):

1. Xanthine dehydrogenase
Equation: H2O + NAD+ [cytosol] + xanthine [cytosol] -> H+ [cytosol] + NADH [cytosol] + urate [cytosol]
Catalyst: CCACVL1_12328 [cytosol], xanthine dehydrogenase activity (EC 1.17.1.4)
Where:
  xanthine = 9H-xanthine
  urate = 7,9-dihydro-1H-purine-2,6,8(3H)-trione
Next: step 2

2. Urate oxidase
Equation: H2O + O2 + urate [peroxisomal matrix] -> 5-hydroxyisouric acid [peroxisomal matrix] + H2O2 [peroxisomal matrix]
Catalyst: Homologues of uricase [peroxisomal matrix], urate oxidase activity (EC 1.7.3.3)
Where:
  Homologues of uricase = any of CCACVL1_09358, CCACVL1_08542
Next: step 3

3. Hydroxyisourate hydrolase
Equation: H2O + 5-hydroxyisouric acid [peroxisomal matrix] -> 5-hydroxy-2-oxo-4-ureido-2,5-dihydro-1H imidazole-5-carboxylate [peroxisomal matrix]
Catalyst: CCACVL1_21034 [peroxisomal matrix], hydroxyisourate hydrolase activity (EC 3.5.2.17)

4. IMP dehydrogenase
Equation: H2O + NAD+ [plastid stroma] + IMP [plastid stroma] -> NADH [plastid stroma] + XMP [plastid stroma]
Catalyst: CCACVL1_29421 [plastid], IMP dehydrogenase activity (EC 1.1.1.205)
Where:
  XMP = 5'-xanthylate(2-)

5. IMP dehydrogenase
Equation: H2O + NAD+ [peroxisomal matrix] + IMP [peroxisomal matrix] -> NADH [peroxisomal matrix] + XMP [peroxisomal matrix]
Catalyst: Homologues of CBS domain containing protein [peroxisomal matrix], IMP dehydrogenase activity (EC 1.1.1.205)
Where:
  Homologues of CBS domain containing protein = any of CCACVL1_27741, CCACVL1_25599

Participating genes (7): CCACVL1_08542, CCACVL1_09358, CCACVL1_12328, CCACVL1_21034, CCACVL1_25599, CCACVL1_27741, CCACVL1_29421

Name of the pathway: Ureide biosynthesis
Plant Reactome R-CCP-1119407; GO: ureide biosynthetic process (GO:0010137)

Part of: Nucleotide metabolism